Organism: Elaeis guineensis
Source: MapMan bin assignment (PLAZA 5.0)

Component LFR (1):
p5.00_sc00071_p0071

Component G2481-1 (2):
p5.00_sc00002_p0211, p5.00_sc00023_p0069

Component DSSP-related (5):
p5.00_sc00118_p0067, p5.00_sc00151_p0037, p5.00_sc00011_p0012, p5.00_sc00227_p0003, p5.00_sc00011_p0013

Component LUH (6):
p5.00_sc00017_p0300, p5.00_sc00039_p0045, p5.00_sc00076_p0071, p5.00_sc00083_p0086, p5.00_sc00262_p0008, p5.00_sc10340_p0001

MapMan bin: Chromatin organisation > nucleosome remodeling > SWI/SNF chromatin remodeling complexes > plant-specific components
Identifier: 12.4.1.3
Parent bin: Chromatin organisation > nucleosome remodeling > SWI/SNF chromatin remodeling complexes
Child terms with annotated genes: Chromatin organisation > nucleosome remodeling > SWI/SNF chromatin remodeling complexes > plant-specific components > component LFR (1); Chromatin organisation > nucleosome remodeling > SWI/SNF chromatin remodeling complexes > plant-specific components > component G2481-1 (2); Chromatin organisation > nucleosome remodeling > SWI/SNF chromatin remodeling complexes > plant-specific components > component DSSP-related (5); Chromatin organisation > nucleosome remodeling > SWI/SNF chromatin remodeling complexes > plant-specific components > component LUH (6)
